Organism: Monosiga brevicollis. Proteins placed by automatic annotation (unreviewed entries).

Other members. Genes: MONBRDRAFT_33437 (A9V5E4)

Pathway: sphingolipid metabolism (lipid metabolism) in Monosiga brevicollis.
